L-arginine biosynthesis in Streptomyces tubercidicus

Class: Amino-acid biosynthesis. Proteins placed by automatic annotation (unreviewed entries).

Sub-pathway: N(2)-acetyl-L-ornithine from L-glutamate
Step 1 of 4: amino-acid N-acetyltransferase (EC 2.3.1.1); glutamate N-acetyltransferase (EC 2.3.1.35). Genes: argJ (Stube_56710, A0A640UXX7)
  L-glutamate + acetyl-CoA = N-acetyl-L-glutamate + CoA + H(+) [RHEA:24292]
  N(2)-acetyl-L-ornithine + L-glutamate = N-acetyl-L-glutamate + L-ornithine [RHEA:15349]
Step 2 of 4: acetylglutamate kinase (EC 2.7.2.8). Genes: argB (Stube_56720, A0A640UYQ0)
  N-acetyl-L-glutamate + ATP = N-acetyl-L-glutamyl 5-phosphate + ADP [RHEA:14629]
Step 3 of 4: N-acetyl-gamma-glutamyl-phosphate reductase (EC 1.2.1.38). Genes: argC (Stube_56700, A0A640UZX9)
  N-acetyl-L-glutamate 5-semialdehyde + phosphate + NADP(+) = N-acetyl-L-glutamyl 5-phosphate + NADPH + H(+) [RHEA:21588]
Step 4 of 4: acetylornithine transaminase (EC 2.6.1.11). Genes: argD (Stube_56730, A0A640V0R7)
  N(2)-acetyl-L-ornithine + 2-oxoglutarate = N-acetyl-L-glutamate 5-semialdehyde + L-glutamate [RHEA:18049]

Sub-pathway: carbamoyl phosphate from bicarbonate
Step 1 of 1: carbamoyl-phosphate synthase (glutamine-hydrolyzing) (EC 6.3.5.5). Genes: carA (Stube_57640, A0A640V2D3)
  hydrogencarbonate + L-glutamine + 2 ATP + H2O = carbamoyl phosphate + L-glutamate + 2 ADP + phosphate + 2 H(+) [RHEA:18633]
  L-glutamine + H2O = L-glutamate + NH4(+) [RHEA:15889]
Step 1 of 1: carbamoyl-phosphate synthase (glutamine-hydrolyzing) (EC 6.3.5.5); carbamoyl-phosphate synthase (ammonia) (EC 6.3.4.16). Genes: carB (Stube_57650, A0A640V0L7)
  hydrogencarbonate + L-glutamine + 2 ATP + H2O = carbamoyl phosphate + L-glutamate + 2 ADP + phosphate + 2 H(+) [RHEA:18633]
  hydrogencarbonate + NH4(+) + 2 ATP = carbamoyl phosphate + 2 ADP + phosphate + 2 H(+) [RHEA:18029]

Sub-pathway: L-arginine from L-ornithine and carbamoyl phosphate
Step 2 of 3: argininosuccinate synthase (EC 6.3.4.5). Genes: argG (Stube_56770, A0A640V096)
  L-citrulline + L-aspartate + ATP = 2-(N(omega)-L-arginino)succinate + AMP + diphosphate + H(+) [RHEA:10932]
Step 3 of 3: argininosuccinate lyase (EC 4.3.2.1). Genes: argH (Stube_56780, A0A640V287)
  2-(N(omega)-L-arginino)succinate = fumarate + L-arginine [RHEA:24020]

Not placed at a step:
Other members. Genes: argR (Stube_56740, A0A640V233)
